α-linolenate biosynthesis I (plants and red algae)

Organism: Zea mays Tzi8
Source: MaizeGDB_E2P2_Tzi8 E2P2 pathway table (computationally predicted pathway/genome database)

Identifier: PWY-5997
Pathway class: α-Linolenate Biosynthesis
Linked pathways: a [glycerolipid]-α-linolenate -> arachidonate biosynthesis I (6-desaturase, lower eukaryotes)
Evidence in the reference record: computational

Summary (from the reference record of this pathway):
General Background α-linolenate (often refferred to as simply linolenate) is a polyunsaturated fatty acid (18:3) that is an important constituent of plant membranes. It is also known as an ω-3 fatty acid, referring to the position of the first double bond from the methyl end of the fatty acid. Seed oils are the richest sources of α-linolenate, especially those of rapeseed (canola), soybeans, walnuts, flaxseed (Linseed), perilla, chia and hemp. It is also common in the lipids that are found in thylakoid membranes in the green leaves of broadleaf plants, and in cyanobacteria and alga [PMID 4621688, 414660]. α-linolenate is an essential fatty acid for animals, and is considered an essential dietary requirement for all mammals. About This Pathway In all plant tissues, the major glycerolipids are first synthesized using only palmityl (16:0) and oleoyl (18:1) acyl groups, the products of the plastidic saturated fatty acid synthesis (see palmitate biosynthesis II (bacteria and plants), stearate biosynthesis II (plants) and oleate biosynthesis I (plants)). Subsequent desaturation of the fatty acids to the highly unsaturated forms typical of the membranes of plant cells is carried while they are already attached to lipids. Most of the oleoyl-[acp] is released from the [acp]-moiety and exported from the plastid to the endoplasmic reticulum (ER), and is converted to oleoyl-CoA in the process by the plastidic acyl-CoA synthetase. The oleoyl-CoA is incorporated into lipids, forming a 1,2-diacyl-sn-glycerol-3-phosphate, a diacylglycerol, and a phosphatidylcholine. Further desaturation of the oleoyl groups to linoleoyl groups in the ER occurrs while incorporated into lipids. The first step, which produces a lipid linoleoyl group, is catalyzed by the fatty acyl Δ15 desaturase (endoplasmic reticulum), encoded by the FAD2 gene. The second step, which produces a lipid α-linolenoyl group, is catalyzed by the FAD3-encoded fatty acyl Δ15 desaturase (endoplasmic reticulum). A smaller portion of the oleoyl-[acp] molecules can be incorporated into a 1,2-diacyl-sn-glycerol-3-phosphate and a diacylglycerol within the chloroplast. In this case, the desaturation to a lipid linoleoyl group occurs by a plastidic desaturase, which is encoded by the FAD6 gene, and further desaturation into a lipid α-linolenoyl group is catalyzed by two plastidic desaturases, encoded by the FAD7 and FAD8 genes [PMID 12232435, 11814526].

Reactions in order:
1. a [glycerolipid]-linoleate + 2 reduced ferredoxin [iron-sulfur] cluster + dioxygen + 2 H+ => a [glycerolipid]-α-linolenate + 2 oxidized ferredoxin [iron-sulfur] cluster + 2 H2O (EC 1.14.19.35; RXN-9667)
   enzyme: sn-2 acyl-lipid omega-3 desaturase (ferredoxin), encoded by Zm00042ab013970, Zm00042ab114760, Zm00042ab415110, Zm00042ab430880
2. a [glycerolipid]-linoleate + 2 ferrocytochrome b5 + dioxygen + 2 H+ => a [glycerolipid]-α-linolenate + 2 ferricytochrome b5 + 2 H2O (EC 1.14.19.25; RXN-16046)
   no enzyme is linked to this step in the database

Genes (4): Zm00042ab013970, Zm00042ab114760, Zm00042ab415110, Zm00042ab430880
